glycolysis V (Pyrococcus) in Laminaria digitata
Subsystem of phaeogem Laminaria digitata MALE, a genome-scale metabolic model of Laminaria digitata. It holds 8 reactions and 100 genes.

1. 2-Phospho-D-glycerate hydro-lyase
   2-phospho-D-glycerate <=> phosphoenolpyruvate + H2O  (cytosol)
   Genes: (L_digitata_M_contig95407_2_1 and L_digitata_M_contig129931_1_1 and L_digitata_M_contig125984_1_1 and L_digitata_M_contig149529_2_1) or (L_digitata_M_contig2503_2_3) or (L_digitata_M_contig76136_1_1) or (L_digitata_M_contig75089_1_1 and L_digitata_M_contig105746_1_1 and L_digitata_M_contig127025_1_1) or (L_digitata_M_contig76136_1_1 and L_digitata_M_contig75089_1_1 and L_digitata_M_contig105746_1_1 and L_digitata_M_contig127025_1_1) or (L_digitata_M_contig75089_1_1 and L_digitata_M_contig127025_1_1) or (L_digitata_M_contig74459_1_1) or (L_digitata_M_contig105746_1_1) or (L_digitata_M_contig148859_1_1)

2. ATP:pyruvate O2-phosphotransferase
   H+ + phosphoenolpyruvate + ADP => pyruvate + ATP  (cytosol)
   Genes: (L_digitata_M_contig1059_1_1) or (L_digitata_M_contig13664_1_1) or (L_digitata_M_contig101463_1_1 and L_digitata_M_contig28759_1_1) or (L_digitata_M_contig74536_1_1) or (L_digitata_M_contig61022_2_1 and L_digitata_M_contig141242_1_1) or (L_digitata_M_contig87320_2_1 and L_digitata_M_contig138933_1_1) or (L_digitata_M_contig67164_1_1) or (L_digitata_M_contig101830_1_1) or (L_digitata_M_contig101463_1_1) or (L_digitata_M_contig74920_2_1) or (L_digitata_M_contig28759_1_1) or (L_digitata_M_contig111228_1_1 and L_digitata_M_contig78970_1_1) or (L_digitata_M_contig101415_1_1) or (L_digitata_M_contig121522_2_1) or (L_digitata_M_contig104657_1_1) or (L_digitata_M_contig144541_1_1)

3. ATP:pyruvate,water phosphotransferase
   H2O + pyruvate + ATP <=> 2 H+ + phosphate + phosphoenolpyruvate + AMP  (cytosol)
   Genes: (L_digitata_M_contig110178_1_1 and L_digitata_M_contig138195_1_1) or (L_digitata_M_contig143671_1_1)

4. 2-Phospho-D-glycerate 2,3-phosphomutase
   2-phospho-D-glycerate <=> 3-phospho-D-glycerate  (cytosol)
   Genes: (L_digitata_M_contig2903_7_1) or (L_digitata_M_contig4263_3_2) or (L_digitata_M_contig5570_6_1) or (L_digitata_M_contig101671_2_1) or (L_digitata_M_contig996_3_1) or (L_digitata_M_contig6551_1_1) or (L_digitata_M_contig27584_1_1) or (L_digitata_M_contig133701_1_1) or (L_digitata_M_contig55930_1_1) or (L_digitata_M_contig68369_1_1)

5. 1,6-Diphosphofructose aldolase
   β-D-fructofuranose 1,6-bisphosphate <=> D-glyceraldehyde 3-phosphate + glycerone phosphate  (cytosol)
   Genes: (L_digitata_M_contig2220_6_1) or (L_digitata_M_contig20458_1_1) or (L_digitata_M_contig213_4_1) or (L_digitata_M_contig2532_1_1) or (L_digitata_M_contig62117_2_1) or (L_digitata_M_contig2874_1_2) or (L_digitata_M_contig46856_1_1 and L_digitata_M_contig111619_2_1 and L_digitata_M_contig35488_1_1 and L_digitata_M_contig72582_1_1 and L_digitata_M_contig121099_1_1 and L_digitata_M_contig22337_1_1) or (L_digitata_M_contig3137_1_2) or (L_digitata_M_contig2220_3_1) or (L_digitata_M_contig22333_1_1) or (L_digitata_M_contig19946_1_1 and L_digitata_M_contig90347_1_1) or (L_digitata_M_contig32976_1_1) or (L_digitata_M_contig32976_1_1 and L_digitata_M_contig19946_1_1 and L_digitata_M_contig90347_1_1) or (L_digitata_M_contig2220_3_1 and L_digitata_M_contig2220_6_1) or (L_digitata_M_contig93499_1_1) or (L_digitata_M_contig62117_2_1 and L_digitata_M_contig71144_1_1) or (L_digitata_M_contig46856_1_1 and L_digitata_M_contig111619_2_1 and L_digitata_M_contig35488_1_1 and L_digitata_M_contig72582_1_1 and L_digitata_M_contig121099_1_1) or (L_digitata_M_contig90347_1_1) or (L_digitata_M_contig80901_3_1 and L_digitata_M_contig123301_2_1) or (L_digitata_M_contig24243_1_1 and L_digitata_M_contig75933_1_1) or (L_digitata_M_contig22337_1_1) or (L_digitata_M_contig103864_1_1)

6. D-Glyceraldehyde-3-phosphate ketol-isomerase
   D-glyceraldehyde 3-phosphate <=> glycerone phosphate  (cytosol)
   Genes: (L_digitata_M_contig12096_1_1) or (L_digitata_M_contig151604_1_1) or (L_digitata_M_contig30380_1_1 and L_digitata_M_contig9947_1_1) or (L_digitata_M_contig3345_1_1) or (L_digitata_M_contig30380_1_1) or (L_digitata_M_contig3345_2_1) or (L_digitata_M_contig12048_1_4) or (L_digitata_M_contig44746_2_1) or (L_digitata_M_contig8458_3_1 and L_digitata_M_contig35269_1_1 and L_digitata_M_contig25964_1_1) or (L_digitata_M_contig9947_1_1) or (L_digitata_M_contig72620_1_1 and L_digitata_M_contig32_6_1 and L_digitata_M_contig12038_1_1) or (L_digitata_M_contig112692_1_1)

7. beta-D-Glucose 6-phosphate ketol-isomerase
   α-D-glucose 6-phosphate <=> β-D-fructofuranose 6-phosphate  (cytosol)
   Genes: (L_digitata_M_contig21665_1_1 and L_digitata_M_contig16359_1_1) or (L_digitata_M_contig37106_1_1 and L_digitata_M_contig74295_1_1 and L_digitata_M_contig19639_1_1) or (L_digitata_M_contig73969_1_1 and L_digitata_M_contig64905_1_1 and L_digitata_M_contig40960_1_1 and L_digitata_M_contig72709_1_1 and L_digitata_M_contig76389_1_1 and L_digitata_M_contig15999_4_1 and L_digitata_M_contig60214_1_1) or (L_digitata_M_contig37106_1_1 and L_digitata_M_contig3109_4_2 and L_digitata_M_contig74295_1_1 and L_digitata_M_contig19639_1_1) or (L_digitata_M_contig72709_1_1) or (L_digitata_M_contig40960_1_1 and L_digitata_M_contig15999_4_1) or (L_digitata_M_contig16359_1_1) or (L_digitata_M_contig40960_1_1) or (L_digitata_M_contig64905_1_1) or (L_digitata_M_contig15999_4_1) or (L_digitata_M_contig3109_4_2) or (L_digitata_M_contig21665_1_1) or (L_digitata_M_contig73969_1_1) or (L_digitata_M_contig19639_1_1) or (L_digitata_M_contig136575_1_1) or (L_digitata_M_contig116015_2_1) or (L_digitata_M_contig73969_1_1 and L_digitata_M_contig76389_1_1)

8. ADP:D-glucose 6-phosphotransferase
   D-glucopyranose + ADP => D-glucopyranose 6-phosphate + AMP + H+  (cytosol)
   Genes: L_digitata_M_contig142197_1_1 and L_digitata_M_contig140942_1_1 and L_digitata_M_contig153245_1_1